Two-component system - Bifidobacterium adolescentis ATCC 15703
KEGG pathway bad02020
Organism: Bifidobacterium adolescentis ATCC 15703 (Prokaryotes > Bacteria > Actinomycetota > Bifidobacterium)
Projected from a reference pathway through KEGG orthologs, so not all of it need apply to this organism.
Class: Environmental Information Processing > Signal transduction

Two-component signal transduction systems enable bacteria to sense, respond, and adapt to changes in their environment or in their intracellular state. Each two-component system consists of a sensor protein-histidine kinase (HK) and a response regulator (RR). In the prototypical two-component pathway, the sensor HK phosphorylates its own conserved His residue in response to a signal(s) in the environment. Subsequently, the phosphoryl group of HK is transferred onto a specific Asp residue on the RR. The activated RR can then effect changes in cellular physiology, often by regulating gene expression. Two-component pathways thus often enable cells to sense and respond to stimuli by inducing changes in transcription.

Interactions and regulation (reference wiring, genes placed by orthology):
- Key: -> activation, -| inhibition, => induced expression, =| repressed expression, --- binding, -+- dissociation, ..> indirect effect, -/- lost interaction, ... state change.
- Orthophosphate is linked to BAD_0276 [senX3]/BAD_0381 [senX3] (relation type not given)
- BAD_0276 [senX3]/BAD_0381 [senX3] -> BAD_0277 [regX3] (phosphorylation)
- BAD_0277 [regX3] => BAD_1548 [ALP]; pstS; BAD_0276 [senX3]/BAD_0381 [senX3]
- glnD -> glnB

Genes:
- BAD_1548: alkaline phosphatase [K01077; EC 3.1.3.1]
- BAD_0276: sensor protein [K07768; EC 2.7.13.3]
- BAD_0381: sensor protein [K07768; EC 2.7.13.3]
- BAD_0277: response regulator of two-component system [K07776]
- pstS (BAD_0278): phosphate-binding transport protein of ABC transporter system [K02040]
- degP (BAD_0057): possible DO serine protease [K08372; EC 3.4.21.-]
- dnaA (BAD_0001): chromosomal replication initiator protein DnaA [K02313]
- BAD_0627: hypothetical protein [K14205; EC 2.3.2.3]
- BAD_0047: response regulator of two-component system [K07684]
- BAD_0129: hypothetical protein [K02283; EC 7.4.2.8]
- BAD_0130: hypothetical protein [K12510]
- glnD (BAD_0115): protein-pII uridylyltransferase [K00990; EC 2.7.7.59]
- glnB (BAD_0114): nitrogen regulatory protein N-II [K04751]
- glnA1 (BAD_0943): glutamine synthetase 1 [K01915; EC 6.3.1.2]
- glnA2 (BAD_1123): glutamine synthetase 2 [K01915; EC 6.3.1.2]
- BAD_1337: probable transcriptional regulator with cyclic nucleotide-binding domain [K10914]
- ptpA (BAD_0390): low molecular weight protein-tyrosine-phosphatase [K25307; EC 3.1.3.48]
- BAD_1357: hypothetical protein [K25307; EC 3.1.3.48]
